Organism: Microlunatus soli. Proteins placed by automatic annotation (unreviewed entries).

Sub-pathway: ppGpp from GTP
Step 1 of 2: GTP diphosphokinase (EC 2.7.6.5). Genes: SAMN04489812_5942 (A0A1H2AHP7)
  GTP + ATP = guanosine 3'-diphosphate 5'-triphosphate + AMP [RHEA:22088]

Pathway: ppGpp biosynthesis (purine metabolism) in Microlunatus soli.
